Clusters of the STRING functional association network
Organism: Pan troglodytes

Banded collagen fibril, and Procollagen-lysine 5-dioxygenase, conserved site: COL16A1, COL1A1, COL5A3, COL3A1, COL6A3, COL6A2, COL1A2, PLOD3, COL2A1, COLGALT2, COLGALT1, COL5A2, COL5A1, PLOD1, PLOD2, COL11A1, CK820_G0023028
Banded collagen fibril, and Extracellular matrix structural constituent conferring tensile strength: COL16A1, COL1A1, COL5A3, COL3A1, COL6A3, COL6A2, COL1A2, COL2A1, COL5A2, COL5A1, COL11A1, CK820_G0023028
Small-subunit processome, and Positive regulation of rRNA processing: UTP11, DNTTIP2, HEATR1, PDCD11, NAT10, KRR1, FCF1, UTP4, AATF, WDR43, MPHOSPH10, IMP4, WDR75, NOP56, LOC457357, RRP9, NOP14, UTP15, WDR36, WDR46, DCAF13, RCL1, NGDN, TBL3, NOL10, NOC4L, PWP2, LOC736189, CK820_G0025816, UTP14A, ENSPTRP00000070855, SNU13-2, UTP6, WDR3, IMP3, NOP58, LOC455135, UTP18, ENSPTRP00000081627, EMG1, UTP20, CK820_G0002899, NOL6, UTP14C, ENSPTRP00000092971
Fibrillar collagen, C-terminal: COL1A1, COL3A1, COL1A2, COL5A2, COL5A1
Procollagen-lysine 5-dioxygenase, conserved site, and Glycosyl transferase family 2: PLOD3, COLGALT2, COLGALT1, PLOD1, PLOD2
Collagen IV, non-collagenous: COL4A3, COL4A4, COL4A2, COL4A5, COL4A6, COL4A1
Small-subunit processome: UTP11, HEATR1, PDCD11, NAT10, KRR1, UTP4, AATF, WDR43, MPHOSPH10, IMP4, WDR75, NOP56, LOC457357, RRP9, NOP14, UTP15, WDR36, WDR46, DCAF13, NGDN, TBL3, NOL10, NOC4L, PWP2, LOC736189, CK820_G0025816, UTP14A, SNU13-2, UTP6, WDR3, IMP3, NOP58, LOC455135, UTP18, ENSPTRP00000081627, EMG1, UTP20, NOL6, UTP14C
Small-subunit processome: UTP11, HEATR1, PDCD11, NAT10, KRR1, UTP4, AATF, WDR43, MPHOSPH10, IMP4, WDR75, LOC457357, NOP14, UTP15, WDR36, WDR46, DCAF13, NGDN, TBL3, NOL10, NOC4L, PWP2, UTP14A, UTP6, WDR3, IMP3, LOC455135, UTP18, ENSPTRP00000081627, EMG1, UTP20, NOL6, UTP14C
Mixed, incl. Cornichon, conserved site, and Negative regulation of post-translational protein modification: CNIH3, ADAMTS14, SERPINH1, PPIB, COL27A1, COL20A1, P3H1, COL28A1, CNIH1, CRTAP
Negative regulation of post-translational protein modification, and Chondrocyte development involved in endochondral bone morphogenesis: SERPINH1, PPIB, P3H1, COL28A1, CRTAP
Small-subunit processome: UTP11, HEATR1, PDCD11, KRR1, UTP4, WDR43, MPHOSPH10, IMP4, WDR75, LOC457357, NOP14, UTP15, WDR36, WDR46, DCAF13, TBL3, NOC4L, PWP2, UTP14A, UTP6, WDR3, IMP3, UTP18, EMG1, UTP20, NOL6, UTP14C
90S preribosome: HEATR1, UTP4, WDR43, MPHOSPH10, IMP4, WDR75, LOC457357, UTP15, WDR36, TBL3, PWP2, UTP6, WDR3, IMP3, UTP18, NOL6
Mixed, incl. Procollagen C-endopeptidase enhancer, NTR domain, and Negative regulation of skeletal muscle tissue growth: PCOLCE, TSBP1, COL11A2, TLL2, PCOLCE-2
Pwp2p-containing subcomplex of 90S preribosome, and Positive regulation of rRNA processing: HEATR1, UTP4, WDR43, WDR75, UTP15, WDR36, TBL3, PWP2, UTP6, WDR3, UTP18
Mixed, incl. Microfibril, and FACIT collagen trimer: MFAP2, DPT, FMOD, EFEMP2, EPYC, LUM, DCN, CILP, ADAMTS17, MATN3, MATN4, COL9A3, LOX, SPARC, ADAMTS2, BMP1, OGN, OMD, ASPN, ADAMTSL2, BGN, PRELP, MFAP5, LTBP1, ADAMTS6, FBN3, COMP, FBLN1, ADAMTSL4, FBN1, COL14A1, FBLN5, MFAP3, COL9A2, POSTN, ELN, FBLN2, FBN2, ADAMTS10, MFAP4, COL9A1
Mixed, incl. FACIT collagen trimer, and Small leucine-rich proteoglycan, class I, decorin/asporin/byglycan: DPT, FMOD, EPYC, LUM, DCN, CILP, MATN3, MATN4, COL9A3, SPARC, BMP1, OGN, OMD, ASPN, BGN, PRELP, COMP, COL14A1, COL9A2, POSTN, COL9A1
Small leucine-rich proteoglycan, class I, decorin/asporin/byglycan, and Keratan sulfate degradation: DPT, FMOD, LUM, DCN, SPARC, OGN, OMD, ASPN, BGN, PRELP
Small leucine-rich proteoglycan, class I, decorin/asporin/byglycan, and Osteonectin-like, conserved site: FMOD, LUM, DCN, SPARC, BGN
Pwp2p-containing subcomplex of 90S preribosome: WDR36, TBL3, PWP2, UTP6, WDR3
Collagen type IX trimer, and Cartilage oligomeric matrix protein: MATN3, COL9A3, COMP, COL9A2, COL9A1
Microfibril, and PLAC: MFAP2, EFEMP2, ADAMTS17, LOX, ADAMTS2, ADAMTSL2, MFAP5, LTBP1, ADAMTS6, FBN3, FBLN1, ADAMTSL4, FBN1, FBLN5, MFAP3, ELN, FBLN2, FBN2, ADAMTS10, MFAP4
Mixed, incl. Extracellular matrix constituent conferring elasticity, and Microfibril-associated glycoprotein: MFAP2, LOX, MFAP5, FBLN1, FBN1, FBLN5, MFAP3, ELN, FBLN2, FBN2
Microfibril-associated glycoprotein, and Fibrillin 1, unique N-terminal domain: MFAP2, MFAP5, FBN1, ELN, FBN2
Microfibril binding, and Elastic fiber: ADAMTSL2, LTBP1, ADAMTSL4, ADAMTS10, MFAP4
Peptidase M10A, and Negative regulation of membrane protein ectodomain proteolysis: MMP21, MMP26, MMP7, MMP27, MMP10, MMP3, MMP1, ADAMTS8, MMP19, MMP17, MMP14, ADAMTS7, FURIN, MMP15, MMP24, MMP9, ADAMTS5, MMP11, TIMP3, TIMP4, HBEGF, SERPINB1, COL10A1, ADAMTS4, BCAN, TIMP2, MMP25, EFEMP1, SCUBE1, ENSPTRP00000071316, MMP16, MMP13, TIMP1, MMP2, ENSPTRP00000088770, CD44, MMP12, SPP1
Peptidase M10A, and Negative regulation of membrane protein ectodomain proteolysis: MMP21, MMP26, MMP7, MMP10, MMP3, MMP1, ADAMTS8, MMP19, MMP17, MMP14, FURIN, MMP15, MMP9, ADAMTS5, MMP11, TIMP3, TIMP4, HBEGF, COL10A1, ADAMTS4, BCAN, TIMP2, MMP25, EFEMP1, ENSPTRP00000071316, MMP16, MMP13, TIMP1, MMP2, ENSPTRP00000088770, CD44, MMP12, SPP1
Peptidase M10A, and Negative regulation of membrane protein ectodomain proteolysis: MMP21, MMP26, MMP7, MMP10, MMP3, MMP1, MMP19, MMP17, MMP14, FURIN, MMP15, MMP9, MMP11, TIMP3, TIMP4, HBEGF, TIMP2, MMP25, EFEMP1, ENSPTRP00000071316, MMP16, TIMP1, MMP2, ENSPTRP00000088770, CD44, MMP12, SPP1
Matrix metalloproteinases, and Negative regulation of metallopeptidase activity: MMP26, MMP7, MMP10, MMP3, MMP1, MMP14, MMP15, MMP9, TIMP3, TIMP4, HBEGF, TIMP2, MMP16, TIMP1, MMP2, ENSPTRP00000088770, CD44, MMP12, SPP1
Peptidase M10A, cysteine switch, zinc binding site, and Negative regulation of metallopeptidase activity: MMP7, MMP10, MMP3, MMP1, MMP14, MMP9, TIMP3, TIMP2, TIMP1, MMP2, ENSPTRP00000088770, CD44, SPP1
Cellular response to UV-A, and Protease inhibitor I35 (TIMP): MMP3, MMP1, MMP14, MMP9, TIMP3, TIMP2, TIMP1, MMP2
Positive regulation of rRNA processing: HEATR1, UTP4, WDR43, WDR75, UTP15
Mixed, incl. Collagen sheet, and Peptidase M12B, ADAM-TS8: ADAMTS8, ADAMTS5, COL10A1, ADAMTS4, BCAN, MMP13
ECM-receptor interaction, and Integrin alpha cytoplasmic region: HSPG2, VCAM1, ITGA10, SV2A, TNN, TNR, LAMC1, LAMC2, NID1, ITGA5, ITGA7, NID2, SV2B, ITGAM, ITGAD, VTN, ITGA2B, ICAM2, LAMA3, ITGA4, ITGA9, LAMB2, DAG1, ITGA1, SV2C, LAMA2, LAMB4, CAV1, TNC, LAMB3, AGRN, ITGAV, ITGB5, ITGAL, CAV2, THBS1, ITGB3, LAMB1, ITGB1, THBS2, ITGB6, CD36, ITGB7, ITGAX, ITGB4, ITGA2, ITGB8, ITGA11, ICAM1, LAMA1, CK820_G0006908, ITGA6, ITGAE, LAMC3, LAMA5, ITGB2, LAMA4
Integrin complex, and Tenascin, EGF-like domain: VCAM1, ITGA10, TNN, TNR, ITGA5, ITGAM, ITGAD, VTN, ITGA2B, ICAM2, ITGA4, ITGA9, ITGA1, CAV1, TNC, ITGAV, ITGB5, ITGAL, CAV2, THBS1, ITGB3, ITGB1, THBS2, ITGB6, CD36, ITGB7, ITGAX, ITGA2, ITGB8, ITGA11, ICAM1, CK820_G0006908, ITGAE, ITGB2
Integrin domain superfamily, and Tenascin, EGF-like domain: VCAM1, ITGA10, TNN, TNR, ITGA5, ITGAM, ITGAD, VTN, ITGA2B, ICAM2, ITGA4, ITGA9, ITGA1, TNC, ITGAV, ITGB5, ITGAL, ITGB3, ITGB1, ITGB6, ITGB7, ITGAX, ITGA2, ITGA11, ICAM1, CK820_G0006908, ITGAE, ITGB2
Integrin domain superfamily, and Tenascin complex: ITGA10, TNR, ITGA5, VTN, ITGA2B, ITGA9, ITGA1, TNC, ITGAV, ITGB5, ITGB3, ITGB1, ITGB6, ITGA2
Collagen binding involved in cell-matrix adhesion, and Integrin alphav-beta6 complex: ITGA10, ITGA2B, ITGA1, ITGAV, ITGB3, ITGB1, ITGB6, ITGA2
Integrin alpha cytoplasmic region, and Integrin alpha4-beta7 complex: VCAM1, ITGAM, ITGAD, ICAM2, ITGA4, ITGAL, ITGB7, ITGAX, ICAM1, ITGB2
Mpp10 complex, and CURI complex: MPHOSPH10, IMP4, LOC457357, IMP3, NOL6
ICAM-3 receptor activity, and Intercellular adhesion molecule: ITGAM, ICAM2, ITGAL, ICAM1, ITGB2
